A KEGG organism pathway
Organism: Larimichthys crocea (large yellow croaker) (Eukaryotes > Animals > Fishes > other Teleostei)
The steps and any description are KEGG's general ones. This genome's genes are matched to them by orthology.

Interactions and regulation (reference wiring, genes placed by orthology):
Key: -> activation, -| inhibition, => induced expression, =| repressed expression, --- binding, -+- dissociation, ..> indirect effect, -/- lost interaction, ... state change.
3',5'-Cyclic AMP -> rapgef2b; prkacaa group (prkacaa, prkacab, prkacbb, prkacba)
rapgef2b -> hras group (hras, kras, rras2, rras, mrasa, zgc:55558)
hras group -> braf; raf1a; araf
araf -> map2k1; map2k2a/map2k2b (phosphorylation)
map2k2a/map2k2b phosphorylates mapk3/mapk1
mapk3/mapk1 --- lamtor3
mapk3/mapk1 phosphorylates mapta/maptb, stmn1b/104924882 [STMN1], pla2g4ab group (pla2g4ab, 104929913 [PLA2G4], 104929914 [PLA2G4], 104935254 [PLA2G4]), mknk1/mknk2b, rps6kal group (rps6kal, rps6ka2, rps6ka3b, rps6ka1), elk1, elk4 and the complex of myca/mych/104934318 [MYC] + max
lamtor3 --- map2k1; map2k2a/map2k2b
map2k1 phosphorylates mapk3/mapk1
rps6kal group phosphorylates atf4b
mknk1/mknk2b phosphorylates atf4b
raf1a phosphorylates map2k1 and map2k2a/map2k2b
braf phosphorylates map2k1 and map2k2a/map2k2b
prkacaa group phosphorylates rap1aa/rap1b/104924467 [RAP1A]
rap1aa/rap1b/104924467 [RAP1A] -> braf
Diacylglycerol -> prkcab group (prkcab, prkcaa, prkcbb, prkcg, 104929965 [PRKCB]); prkacaa group
prkcab group phosphorylates hras group and raf1a
cacna1aa group (cacna1aa, cacna1ab, cacna1ba, cacna1c, cacna1db, cacna1g, cacna1ha, cacna1ia, cacna1s, cacna2d1, cacna2d1a, cacna2d2a, cacna2d3, cacna2d3a, cacna2d4b, cacnb1, cacnb2b, cacnb2a, cacnb3a, cacnb3b, cacnb4a, cacng1a, cacng1b, cacng2b, cacng2a, cacng3b, cacng3a, cacng4, cacng5b, cacng5, cacng6b, cacng6a, 104933630 [CACNA1I], 104936846 [CACNA1I], 104931346 [CACNA2D2], 104931468 [CACNB4], 104918850 [CACNG4]) is linked to rasgrf1/104920011 [RASGRF1] and rasgrp1 group (rasgrp1, rasgrp4, rasgrp2, rasgrp3) via Calcium cation
rasgrp1 group -> hras group
rasgrf1/104920011 [RASGRF1] -> hras group
egf group (egf, tgfa, ereg, areg, fgf1, fgf1a, fgf2, fgf22, fgf24, fgf20b, fgf8b, fgf10b, fgf17, fgf7, fgf8a, fgf3, fgf4, fgf18a, fgf9, fgf5, fgf16, fgf19, fgf21, fgf23, ngfa, ngfb, bdnf, ntf3, insb, ins, igf1, igf3, igf2b, pdgfab, pdgfaa, pdgfba, pdgfc, pdgfd, kitlga, vegfba, vegfab, vegfaa, vegfd, vegfc, hgfb, hgfa, angpt1, angpt4, angpt2b, efna3b, efna1b, efna5b, efna1a, efna3a, gdnfb, gdnfa, 104922120 [FGF], 104922290 [FGF], 104926721 [FGF], 109137067 [FGF], 104931882 [INS], 104932598 [KITLG], 104919815 [PGF], 104937628 [VEGFC_D], 104920056 [EFNA], 104928480 [EFNA], 104920998 [ARTN], 104935002 [PSPN]) -> egfra group (egfra, erbb2, erbb3b, erbb3a, erbb4b, erbb4, fgfr1a, fgfr1b, fgfr2, fgfr3, fgfr4, ngfra, ngfrb, nradd, ntrk1, ntrk2a, ntrk2b, insrb, insra, igf1rb, igf1ra, pdgfra, pdgfrb, csf1rb, csf1ra, kita, kitb, flt3, kdrl, flt4, kdr, met, epha2a, epha2b, ret, 104937534 [EGFR], si:ch211-167j9.5, 104919444 [PDGFRB])
gna12a group (gna12a, gng12a, gng12b, 104934333 [GNG12]) -> rasa2
rasa2 -| hras group
sos1/sos2 --- grb2b
sos1/sos2 -> hras group
grb2b --- egfra group
nf1 -| hras group
rasa1a -| hras group
ptprr group (ptprr, ptpn5, dusp3a, 104937444 [PTPN7], 104926841 [DUSP3]) -| mapk3/mapk1 (dephosphorylation)
dusp1 group (dusp1, dusp8a, dusp4, dusp5, dusp7, dusp16, dusp2, dusp10, 104919616 [DUSP2S], si:ch211-195b15.8) -| mapk3/mapk1 (dephosphorylation)
hspa1b group (hspa1b, hspa8b, hsc70, 104935111 [HSPA1_6_8], 104938643 [HSPA1_6_8]) -| mapk9 group (mapk9, mapk8a, mapk10, mapk8b)
mapk9 group --- mapk8ip3; crkl/crk/104919174 [CRK]
mapk9 group phosphorylates jun group (jun, june, fosab, fosaa, 104922421 [FOS]), jund/104920973 [JUND], elk1 and tp53
mapk9 group -| nfatc1/104926509 [NFATC1]; nfatc3a/104927020 [NFATC3] (phosphorylation)
ppp3ca group (ppp3ca, ppp3cca, ppp3ccb, ppp3r1b, ppp3r1a, 104920567 [PPP3C]) dephosphorylates nfatc1/104926509 [NFATC1] and nfatc3a/104927020 [NFATC3]
the complex of srfb/104935432 [SRF] + elk4 + elk1 => fosab/fosaa/104922421 [FOS]
srfb/104935432 [SRF] --- elk1; elk4
rac1 group (rac1, rac1b, cdc42, cdc42l, rac2, rac3a, rac3b, 104924679 [CDC42], 104935006 [CDC42]) -> pak2b/104939638 [PAK2]
pak2b/104939638 [PAK2] phosphorylates map3k2/map3k3/map3k22
map3k9/map3k10/map3k21 phosphorylates map2k7
map2k7 --- mapk8ip3
map2k7 phosphorylates mapk9 group
map3k8 phosphorylates map3k14a/104938682 [MAP3K14], ikbkb group (ikbkb, ikbkg, 104928982 [IKBKA], 104930409 [IKBKA]), map2k1 and map2k2a/map2k2b
ikbkb group ..> nfkb2/rela/relb
map3k14a/104938682 [MAP3K14] ..> nfkb2/rela/relb
map3k14a/104938682 [MAP3K14] phosphorylates ikbkb group
ppm1nb/ppm1aa/ppm1na -| map2k6/104925053 [MAP2K6]; map2k7; map2k4b/map2k4a (dephosphorylation)
map2k4b/map2k4a --- mapk8ip3; crkl/crk/104919174 [CRK]; flna; arrb2b/arrb1/104932855 [ARRB]
map2k4b/map2k4a phosphorylates mapk9 group
map2k6/104925053 [MAP2K6] phosphorylates mapk13 group (mapk13, mapk12a, mapk12b, mapk11, mapk14a, mapk14b, zgc:171775)
mapk13 group phosphorylates atf2, elk1, tp53, elk4, ddit3, max, mef2cb/104938666 [MEF2C], mapkapk5, mapkapk2a/mapkapk2b/mapkapk3, rps6ka5/rps6ka4 and cdc25b
rps6ka5/rps6ka4 phosphorylates atf4b
mapkapk2a/mapkapk2b/mapkapk3 phosphorylates hspb1/104934677 [HSPB1] and atf4b
mapkapk5 phosphorylates hspb1/104934677 [HSPB1]
mapk8ip1b/mapk8ip2/104936426 [MAPK8IP1] --- mapk9 group; map2k7; 109140639 [MAP3K11]
109140639 [MAP3K11] --- mapk8ip3
109140639 [MAP3K11] phosphorylates map2k7
dusp8a group (dusp8a, dusp4, dusp5, dusp7, dusp16, dusp2, dusp10, 104919616 [DUSP2S], si:ch211-195b15.8) -| mapk9 group; mapk13 group (dephosphorylation)
mecom -| mapk9 group
tnfb/104931067 [TNF]/104931068 [TNF] -> tnfrsf1a
tnfrsf1a is linked to tradd (relation type not given)
tradd -> traf2b/104930866 [TRAF2]/104939546 [TRAF2]
tradd -> casp3a/104928227 [CASP3] (indirect effect)
casp3a/104928227 [CASP3] -> stk3/104938909 [STK4]; pak2b/104939638 [PAK2]
traf2b/104930866 [TRAF2]/104939546 [TRAF2] -> map4k2; map3k5/si:ch211-1i11.3; tab1
tab1 -> map3k7/104928162 [MAP3K7]
map3k7/104928162 [MAP3K7] phosphorylates map3k14a/104938682 [MAP3K14], ikbkb group, map2k6/104925053 [MAP2K6] and nlk1/nlk2
map3k5/si:ch211-1i11.3 phosphorylates map2k6/104925053 [MAP2K6]
104923462 [IL1B] -> il1rl2/il1rap
il1rl2/il1rap -> myd88
myd88 -> irak1/irak4
irak1/irak4 -> traf6 (indirect effect)
traf6 --- tab1
cd40lg/faslg -> fas
fas -> daxx
daxx -> map3k5/si:ch211-1i11.3
tgfb1a group (tgfb1a, tgfb5, tgfb2, tgfb3, 104922426 [TGFB3]) -> tgfbr2b/tgfbr1b/104923102 [TGFBR2]
tgfbr2b/tgfbr1b/104923102 [TGFBR2] -> daxx
map3k12/map3k13 phosphorylates map2k7
map3k20a/109142828 [ZAK] phosphorylates map2k7
akt3b group (akt3b, akt1, akt3a, akt2, 104935530 [AKT]) -| map3k5/si:ch211-1i11.3; map2k4b/map2k4a (phosphorylation)
ptprr group -| mapk9 group; mapk13 group (dephosphorylation)
gadd45aa group (gadd45aa, gadd45ga, gadd45ab, gadd45b, 104933774 [GADD45]) -> map3k4
map3k4 -> map2k6/104925053 [MAP2K6] (phosphorylation)
tab2 --- traf6
tab2 -> map3k7/104928162 [MAP3K7]
ecsit --- traf6
taok3a group (taok3a, taok1a, taok1b, taok2b, taok3b, taok2a) -> map2k6/104925053 [MAP2K6] (phosphorylation)
ppm1bb/ppm1ba -| map3k7/104928162 [MAP3K7] (dephosphorylation)
ppp5c -| map3k5/si:ch211-1i11.3 (dephosphorylation)
map2k5 phosphorylates mapk7

Genes:
104928227: caspase-3-like [K02187; EC 3.4.22.56]
casp3a (104936945): caspase-3-like [K02187; EC 3.4.22.56]
daxx (104938657): death-associated protein 6 [K02308]
ngfa (104931860): nerve growth factor [K02582]
ngfb (109136629): nerve growth factor-like [K02582]
ngfra (104926051): tumor necrosis factor receptor superfamily member 16 [K02583]
ngfrb (104930398): tumor necrosis factor receptor superfamily member 16 [K02583]
nradd (104940332): death domain-containing membrane protein NRADD [K02583]
prkcab (104918810): protein kinase C alpha type isoform X1 [K02677; EC 2.7.11.13]
prkcaa (104927125): protein kinase C alpha type [K02677; EC 2.7.11.13]
hras (104920460): GTPase HRas [K02833]
sos1 (104935443): son of sevenless homolog 1 [K03099]
sos2 (104935981): son of sevenless homolog 2 [K03099]
104931067: tumor necrosis factor [K03156]
104931068: tumor necrosis factor-like [K03156]
tnfb (104933337): tumor necrosis factor-like [K03156]
tnfrsf1a (104929001): tumor necrosis factor receptor superfamily member 1A [K03158]
tradd (104930371): tumor necrosis factor receptor type 1-associated DEATH domain protein [K03171]
traf2b (104925037): TNF receptor-associated factor 2 [K03173; EC 2.3.2.27]
104930866: TNF receptor-associated factor 2 isoform X1 [K03173; EC 2.3.2.27]
104939546: TNF receptor-associated factor 2-like [K03173; EC 2.3.2.27]
traf6 (104920634): TNF receptor-associated factor 6 [K03175; EC 2.3.2.27]
ntrk1 (104933369): high affinity nerve growth factor receptor [K03176; EC 2.7.10.1]
hspa1b (104926754): heat shock 70 kDa protein [K03283]
hspa8b (104928941): heat shock cognate 71 kDa protein [K03283]
hsc70 (104932369): heat shock cognate 71 kDa protein [K03283]
104935111: heat shock cognate 70 kDa protein [K03283]
104938643: heat shock 70 kDa protein 1 [K03283]
cacna1aa (104936743): voltage-dependent calcium channel P/Q type alpha-1A [K04344]
cacna1ab (109138994): voltage-dependent calcium channel P/Q type alpha-1A [K04344]
prkacaa (104918597): cAMP-dependent protein kinase catalytic subunit alpha isoform X2 [K04345; EC 2.7.11.11]
prkacab (104925395): cAMP-dependent protein kinase catalytic subunit alpha [K04345; EC 2.7.11.11]
prkacbb (104931534): cAMP-dependent protein kinase catalytic subunit beta [K04345; EC 2.7.11.11]
prkacba (104931945): cAMP-dependent protein kinase catalytic subunit beta isoform X1 [K04345; EC 2.7.11.11]
gna12a (104929956): guanine nucleotide-binding protein subunit alpha-12 [K04346]
gng12a (104920945): guanine nucleotide-binding protein G(I)/G(S)/G(O) subunit gamma-12 [K04347]
gng12b (104921737): guanine nucleotide-binding protein G(I)/G(S)/G(O) subunit gamma-12 [K04347]
104934333: guanine nucleotide-binding protein G(I)/G(S)/G(O) subunit gamma-7 [K04347]
104920567: LOW QUALITY PROTEIN: serine/threonine-protein phosphatase 2B catalytic subunit alpha isoform [K04348; EC 3.1.3.16]
ppp3ca (104924602): serine/threonine-protein phosphatase 2B catalytic subunit alpha isoform isoform X2 [K04348; EC 3.1.3.16]
ppp3cca (104934810): serine/threonine-protein phosphatase 2B catalytic subunit gamma isoform isoform X1 [K04348; EC 3.1.3.16]
ppp3ca (104937635): serine/threonine-protein phosphatase 2B catalytic subunit alpha isoform isoform X1 [K04348; EC 3.1.3.16]
ppp3ccb (104937942): serine/threonine-protein phosphatase 2B catalytic subunit alpha isoform isoform X1 [K04348; EC 3.1.3.16]
rasgrf1 (104917873): ras-specific guanine nucleotide-releasing factor 1 [K04349]
104920011: ras-specific guanine nucleotide-releasing factor 1 [K04349]
rasgrp1 (104921335): RAS guanyl-releasing protein 1 isoform X1 [K04350]
rasgrp4 (104934274): RAS guanyl-releasing protein 1 isoform X1 [K04350]
rasa1a (104926811): Ras GTPase-activating protein 1 [K04352]
rap1aa (104919934): ras-related protein Rap-1A [K04353]
104924467: ras-related protein Rap-1A [K04353]
bdnf (104919246): brain-derived neurotrophic factor [K04355]
ntf3 (104933237): neurotrophin 3 [K04356]
egf (104917921): pro-epidermal growth factor [K04357]
fgf22 (104918770): fibroblast growth factor 22 [K04358]
fgf24 (104919417): fibroblast growth factor 18 [K04358]
fgf20b (104920583): fibroblast growth factor 20 [K04358]
fgf8b (104921620): fibroblast growth factor 8b [K04358]
104922120: uncharacterized protein LOC104922120 [K04358]
104922290: fibroblast growth factor 20 [K04358]
fgf10b (104923003): fibroblast growth factor 10 [K04358]
fgf17 (104923791): fibroblast growth factor 17 isoform X1 [K04358]
104926721: fibroblast growth factor 6 [K04358]
fgf7 (104930539): fibroblast growth factor 7 [K04358]
fgf8a (104933818): fibroblast growth factor 8 [K04358]
fgf3 (104933830): fibroblast growth factor 3 [K04358]
fgf4 (104933831): fibroblast growth factor 4 [K04358]
fgf18a (104934048): fibroblast growth factor 18 isoform X4 [K04358]
fgf9 (104934952): fibroblast growth factor 4A isoform X1 [K04358]
fgf5 (104935284): fibroblast growth factor 5 [K04358]
fgf16 (104938282): fibroblast growth factor 16 [K04358]
109137067: fibroblast growth factor 4 [K04358]
pdgfab (104925707): platelet-derived growth factor subunit A [K04359]
pdgfaa (104938193): platelet-derived growth factor subunit A [K04359]
ntrk2a (104920263): BDNF/NT-3 growth factors receptor isoform X1 [K04360; EC 2.7.10.1]
ntrk2b (109141561): BDNF/NT-3 growth factors receptor isoform X1 [K04360; EC 2.7.10.1]
egfra (104917709): epidermal growth factor receptor [K04361; EC 2.7.10.1]
104937534: melanoma receptor tyrosine-protein kinase [K04361; EC 2.7.10.1]
si:ch211-167j9.5 (104930673): tyrosine kinase receptor Cad96Ca isoform X1 [K04362; EC 2.7.10.1]
fgfr1a (104936599): fibroblast growth factor receptor 1 isoform X4 [K04362; EC 2.7.10.1]
fgfr1b (104938329): fibroblast growth factor receptor 1-A [K04362; EC 2.7.10.1]
pdgfra (104919088): platelet-derived growth factor receptor alpha isoform X1 [K04363; EC 2.7.10.1]
grb2b (104929435): growth factor receptor-bound protein 2 isoform X1 [K04364]
braf (104938610): serine/threonine-protein kinase B-raf isoform X2 [K04365; EC 2.7.11.1]
raf1a (104940217): RAF proto-oncogene serine/threonine-protein kinase isoform X1 [K04366; EC 2.7.11.1]
map2k1 (104922316): dual specificity mitogen-activated protein kinase kinase 1 [K04368; EC 2.7.12.2]
map2k2a (104920827): dual specificity mitogen-activated protein kinase kinase 2 [K04369; EC 2.7.12.2]
map2k2b (104929670): dual specificity mitogen-activated protein kinase kinase 2-like isoform X1 [K04369; EC 2.7.12.2]
lamtor3 (104922569): ragulator complex protein LAMTOR3 [K04370]
mapk3 (104929510): mitogen-activated protein kinase 1 [K04371; EC 2.7.11.24]
mapk1 (104932685): mitogen-activated protein kinase 1 [K04371; EC 2.7.11.24]
mknk1 (104918447): MAP kinase-interacting serine/threonine-protein kinase 1 [K04372; EC 2.7.11.1]
mknk2b (104921816): MAP kinase-interacting serine/threonine-protein kinase 2 [K04372; EC 2.7.11.1]
rps6kal (104920608): LOW QUALITY PROTEIN: ribosomal protein S6 kinase alpha-6 [K04373; EC 2.7.11.1]
rps6ka2 (104927893): ribosomal protein S6 kinase alpha-2-like [K04373; EC 2.7.11.1]
rps6ka3b (104934069): ribosomal protein S6 kinase alpha-3 isoform X1 [K04373; EC 2.7.11.1]
rps6ka1 (104940400): ribosomal protein S6 kinase alpha-1 isoform X1 [K04373; EC 2.7.11.1]
atf4b (104922902): cyclic AMP-dependent transcription factor ATF-4 [K04374]
elk1 (104937405): ETS domain-containing protein Elk-1-like isoform X1 [K04375]
elk4 (104933224): ETS domain-containing protein Elk-4 [K04376]
104934318: transcriptional regulator Myc-B [K04377]
myca (104935616): myc proto-oncogene protein [K04377]
mych (104938695): transcriptional regulator Myc-2 [K04377]
104935432: serum response factor [K04378]
srfb (109138768): serum response factor [K04378]
fosab (104922420): proto-oncogene c-Fos [K04379]
104922421: proto-oncogene c-Fos isoform X2 [K04379]
fosaa (109141650): proto-oncogene c-Fos [K04379]
mapta (104937339): microtubule-associated protein tau isoform X1 [K04380]
maptb (104938136): microtubule-associated protein tau [K04380]
104924882: stathmin [K04381]
stmn1b (104938064): stathmin [K04381]
il1rl2 (104928679): interleukin-1 receptor type 1 [K04386]
tgfbr2b (104922506): TGF-beta receptor type-2 [K04388; EC 2.7.11.30]
104923102: TGF-beta receptor type-2 [K04388; EC 2.7.11.30]
cd40lg (104917990): tumor necrosis factor ligand superfamily member 6 isoform X1 [K04389]
faslg (104926008): tumor necrosis factor ligand superfamily member 6 isoform X1 [K04389]
fas (104929632): tumor necrosis factor receptor superfamily member 26 isoform X1 [K04390]
rac1 (104918062): ras-related C3 botulinum toxin substrate 1 [K04392]
rac1b (104918805): ras-related C3 botulinum toxin substrate 1 [K04392]
cdc42 (104923623): cell division control protein 42 homolog isoform X1 [K04393]
104924679: cell division control protein 42 homolog isoform X1 [K04393]
cdc42l (104932543): cell division control protein 42 homolog [K04393]
104935006: cell division control protein 42 homolog [K04393]
gadd45aa (104920946): growth arrest and DNA damage-inducible protein GADD45 alpha isoform X1 [K04402]
gadd45ga (104921084): growth arrest and DNA damage-inducible protein GADD45 gamma [K04402]
gadd45ab (104921738): growth arrest and DNA damage-inducible protein GADD45 alpha [K04402]
104933774: growth arrest and DNA damage-inducible protein GADD45 beta [K04402]
gadd45b (104939023): growth arrest and DNA damage-inducible protein GADD45 beta [K04402]
tab1 (104925439): TGF-beta-activated kinase 1 and MAP3K7-binding protein 1 isoform X1 [K04403]
tab2 (104918319): TGF-beta-activated kinase 1 and MAP3K7-binding protein 2 isoform X3 [K04404]
ecsit (104928748): evolutionarily conserved signaling intermediate in Toll pathway, mitochondrial [K04405]
104930995: mitogen-activated protein kinase kinase kinase kinase 3 isoform X1 [K04406; EC 2.7.11.1]
104918237: mitogen-activated protein kinase kinase kinase kinase 4 isoform X1 [K04407; EC 2.7.11.1]
si:zfos-2326c3.2 (104932278): misshapen-like kinase 1 isoform X2 [K04407; EC 2.7.11.1]
map4k4 (104937556): mitogen-activated protein kinase kinase kinase kinase 4 isoform X2 [K04407; EC 2.7.11.1]
pak2b (104919114): serine/threonine-protein kinase PAK 2 [K04410; EC 2.7.11.1]
104939638: serine/threonine-protein kinase PAK 2 [K04410; EC 2.7.11.1]
104938909: serine/threonine kinase 4 [K04411]
stk3 (104918642): serine/threonine kinase 3 [K04412]
map4k2 (104931454): mitogen-activated protein kinase kinase kinase kinase 2 isoform X1 [K04414; EC 2.7.11.1]
map3k8 (104928818): mitogen-activated protein kinase kinase kinase 8 [K04415; EC 2.7.11.25]
map3k9 (104929782): mitogen-activated protein kinase kinase kinase 9 [K04417; EC 2.7.11.25]
map3k10 (104931623): mitogen-activated protein kinase kinase kinase 10 [K04418; EC 2.7.11.25]
109140639: mitogen-activated protein kinase kinase kinase 11-like [K04419; EC 2.7.11.25]
map3k2 (104934606): mitogen-activated protein kinase kinase kinase 2 [K04420; EC 2.7.11.25]
map3k3 (104930222): mitogen-activated protein kinase kinase kinase 3 [K04421; EC 2.7.11.25]
map3k22 (104937092): mitogen-activated protein kinase kinase kinase 3 [K04421; EC 2.7.11.25]
map3k13 (104928841): mitogen-activated protein kinase kinase kinase 13 isoform X1 [K04422; EC 2.7.11.25]
map3k12 (104919956): mitogen-activated protein kinase kinase kinase 12 [K04423; EC 2.7.11.25]
map3k12 (104930685): mitogen-activated protein kinase kinase kinase 12 isoform X2 [K04423; EC 2.7.11.25]
map3k20a (104927785): mitogen-activated protein kinase kinase kinase 20 isoform X1 [K04424; EC 2.7.11.25]
109142828: tyrosine-protein kinase ABL2 [K04424; EC 2.7.11.25]
si:ch211-1i11.3 (104919600): mitogen-activated protein kinase kinase kinase 5 [K04426; EC 2.7.11.25]
map3k5 (104926153): mitogen-activated protein kinase kinase kinase 5 [K04426; EC 2.7.11.25]
map3k7 (104924081): mitogen-activated protein kinase kinase kinase 7 isoform X1 [K04427; EC 2.7.11.25]
104928162: mitogen-activated protein kinase kinase kinase 7 [K04427; EC 2.7.11.25]
map3k4 (104940016): mitogen-activated protein kinase kinase kinase 4 isoform X1 [K04428; EC 2.7.11.25]
taok3a (104920642): serine/threonine-protein kinase TAO3 [K04429; EC 2.7.11.1]
taok1a (104923541): serine/threonine-protein kinase TAO1 isoform X2 [K04429; EC 2.7.11.1]
taok1b (104925813): serine/threonine-protein kinase TAO1 isoform X2 [K04429; EC 2.7.11.1]
taok2b (104926872): serine/threonine-protein kinase TAO2 isoform X4 [K04429; EC 2.7.11.1]
taok3b (104934692): serine/threonine-protein kinase TAO3 [K04429; EC 2.7.11.1]
taok2a (104938642): serine/threonine-protein kinase TAO2 isoform X1 [K04429; EC 2.7.11.1]
map2k4b (104919484): dual specificity mitogen-activated protein kinase kinase 4 isoform X1 [K04430; EC 2.7.12.2]
map2k4a (104933979): dual specificity mitogen-activated protein kinase kinase 4 isoform X1 [K04430; EC 2.7.12.2]
map2k7 (104934939): dual specificity mitogen-activated protein kinase kinase 7 isoform X1 [K04431; EC 2.7.12.2]
104925053: dual specificity mitogen-activated protein kinase kinase 6 [K04433; EC 2.7.12.2]
map2k6 (104928151): dual specificity mitogen-activated protein kinase kinase 6 isoform X1 [K04433; EC 2.7.12.2]
mapk8ip1b (104925844): C-Jun-amino-terminal kinase-interacting protein 1 isoform X2 [K04434]
104936426: C-Jun-amino-terminal kinase-interacting protein 1 [K04434]
mapk8ip2 (104940477): C-Jun-amino-terminal kinase-interacting protein 2 isoform X1 [K04435]
mapk8ip3 (104930332): mitogen-activated protein kinase 8 interacting protein 3 [K04436]
flna (104935653): filamin-A isoform X1 [K04437]
104919174: adapter molecule crk [K04438]
crkl (104920095): crk-like protein [K04438]
crk (104920874): adapter molecule crk [K04438]
104932855: arrestin red cell isoform X4 [K04439]
arrb2b (104937748): arrestin red cell isoform X1 [K04439]
arrb1 (104939063): beta-arrestin-1 [K04439]
mapk9 (104922720): mitogen-activated protein kinase 9 [K04440; EC 2.7.11.24]
mapk8a (104924269): mitogen-activated protein kinase 8 isoform X4 [K04440; EC 2.7.11.24]
mapk10 (104926477): mitogen-activated protein kinase 10 isoform X1 [K04440; EC 2.7.11.24]
mapk8b (104928586): mitogen-activated protein kinase 8 isoform X1 [K04440; EC 2.7.11.24]
mapk13 (104919509): mitogen-activated protein kinase 13 [K04441; EC 2.7.11.24]
mapk12a (104923726): mitogen-activated protein kinase 12 [K04441; EC 2.7.11.24]
mapk12b (104924523): mitogen-activated protein kinase 12 isoform X1 [K04441; EC 2.7.11.24]
mapk11 (104924524): mitogen-activated protein kinase 11 [K04441; EC 2.7.11.24]
zgc:171775 (104925765): mitogen-activated protein kinase 14A [K04441; EC 2.7.11.24]
mapk14a (104926599): mitogen-activated protein kinase 14A-like isoform X1 [K04441; EC 2.7.11.24]
mapk14b (104939458): mitogen-activated protein kinase 14A isoform X1 [K04441; EC 2.7.11.24]
mapkapk5 (104920823): MAP kinase-activated protein kinase 5 isoform X1 [K04442; EC 2.7.11.1]
mapkapk2a (104925241): MAP kinase-activated protein kinase 2 isoform X1 [K04443; EC 2.7.11.1]
mapkapk2b (104927913): MAP kinase-activated protein kinase 2 [K04443; EC 2.7.11.1]
mapkapk3 (104938962): MAP kinase-activated protein kinase 2 [K04444; EC 2.7.11.1]
rps6ka5 (104929996): ribosomal protein S6 kinase alpha-5 isoform X1 [K04445; EC 2.7.11.1]
104926509: nuclear factor of activated T-cells, cytoplasmic 1 isoform X2 [K04446]
nfatc1 (104931050): nuclear factor of activated T-cells, cytoplasmic 1 [K04446]
jun (104926010): transcription factor AP-1 [K04448]
jun (104927418): transcription factor AP-1 [K04448]
june (104937023): transcription factor AP-1 [K04448]
104920973: transcription factor jun-D [K04449]
jund (104930914): transcription factor jun-D [K04449]
atf2 (104924439): cyclic AMP-dependent transcription factor ATF-2 [K04450]
tp53 (104923960): cellular tumor antigen p53 [K04451]
ddit3 (104919971): DNA damage-inducible transcript 3 [K04452]
max (104926710): protein max isoform X1 [K04453]
mef2cb (104926805): MADS-box transcription enhancer factor 2C [K04454]
104938666: MADS-box transcription enhancer factor 2C [K04454]
hspb1 (104928776): heat shock protein beta-1 [K04455]
104934677: heat shock protein beta-1 [K04455]
akt3b (104918516): RAC-gamma serine/threonine-protein kinase [K04456; EC 2.7.11.1]
akt1 (104924791): RAC-alpha serine/threonine-protein kinase [K04456; EC 2.7.11.1]
akt3a (104931217): RAC-gamma serine/threonine-protein kinase isoform X1 [K04456; EC 2.7.11.1]
104935530: RAC-beta serine/threonine-protein kinase [K04456; EC 2.7.11.1]
akt2 (104940519): RAC-beta serine/threonine-protein kinase [K04456; EC 2.7.11.1]
ppm1nb (104919711): protein phosphatase 1B-like [K04457; EC 3.1.3.16]
ppm1aa (104921586): protein phosphatase 1A isoform X4 [K04457; EC 3.1.3.16]
ppm1na (104929380): protein phosphatase 1A [K04457; EC 3.1.3.16]
ptprr (104933171): receptor-type tyrosine-protein phosphatase R [K04458; EC 3.1.3.48]
104919616: dual specificity protein phosphatase 7 [K04459; EC 3.1.3.16, 3.1.3.48]
dusp8a (104920482): dual specificity protein phosphatase 8 isoform X1 [K04459; EC 3.1.3.16, 3.1.3.48]
dusp4 (104921069): dual specificity protein phosphatase 4 [K04459; EC 3.1.3.16, 3.1.3.48]
dusp5 (104922130): dual specificity protein phosphatase 5 [K04459; EC 3.1.3.16, 3.1.3.48]
dusp7 (104931398): dual specificity protein phosphatase 7 [K04459; EC 3.1.3.16, 3.1.3.48]
dusp16 (104933399): dual specificity protein phosphatase 16 [K04459; EC 3.1.3.16, 3.1.3.48]
dusp2 (104934000): dual specificity protein phosphatase 2 [K04459; EC 3.1.3.16, 3.1.3.48]
si:ch211-195b15.8 (104940092): uncharacterized protein LOC104940092 [K04459; EC 3.1.3.16, 3.1.3.48]
ppp5c (104934283): serine/threonine-protein phosphatase 5 [K04460; EC 3.1.3.16]
ppm1bb (104922723): protein phosphatase 1B isoform X1 [K04461; EC 3.1.3.16]
ppm1ba (104928425): protein phosphatase 1B [K04461; EC 3.1.3.16]
mecom (104936038): MDS1 and EVI1 complex locus protein isoform X8 [K04462; EC 2.1.1.367]
map2k5 (104927745): dual specificity mitogen-activated protein kinase kinase 5 [K04463; EC 2.7.12.2]
mapk7 (104935550): mitogen-activated protein kinase 7 [K04464; EC 2.7.11.24]
map3k14a (104923921): mitogen-activated protein kinase kinase kinase 14 [K04466; EC 2.7.11.25]
104938682: uncharacterized protein LOC104938682 isoform X2 [K04466; EC 2.7.11.25]
104928982: inhibitor of nuclear factor kappa-B kinase subunit alpha isoform X1 [K04467; EC 2.7.11.10]
104930409: inhibitor of nuclear factor kappa-B kinase subunit alpha isoform X1 [K04467; EC 2.7.11.10]
nlk1 (104935892): serine/threonine-protein kinase NLK2 [K04468; EC 2.7.11.24]
nlk2 (104938270): serine/threonine-protein kinase NLK [K04468; EC 2.7.11.24]
nfkb2 (104936701): nuclear factor NF-kappa-B p100 subunit isoform X1 [K04469]
104923462: interleukin-1 beta [K04519]
insb (104923900): insulin isoform X1 [K04526]
104931882: insulin isoform X1 [K04526]
ins (109142434): insulin [K04526]
insrb (104920253): insulin receptor [K04527; EC 2.7.10.1]
insra (104926189): insulin receptor isoform X1 [K04527; EC 2.7.10.1]
tgfbr1b (104931778): TGF-beta receptor type-1 [K04674; EC 2.7.11.30]
il1rap (104939698): interleukin-1 receptor accessory protein isoform X1 [K04723]
myd88 (104937116): myeloid differentiation primary response protein MyD88 [K04729]
irak1 (104935488): interleukin-1 receptor-associated kinase 1 [K04730; EC 2.7.11.1]
irak4 (104933859): interleukin-1 receptor-associated kinase 4 [K04733; EC 2.7.11.1]
rela (109141199): putative transcription factor p65 homolog isoform X1 [K04735]
cacna1ba (104923804): voltage-dependent N-type calcium channel subunit alpha-1B isoform X1 [K04849]
cacna1c (104940547): voltage-dependent calcium channel L type alpha-1C [K04850]
cacna1db (104926938): voltage-dependent L-type calcium channel subunit alpha-1D [K04851]
cacna1g (104929283): voltage-dependent calcium channel T type alpha-1G [K04854]
cacna1ha (104917659): voltage-dependent calcium channel T type alpha-1H [K04855]
cacna1ia (104929322): voltage-dependent T-type calcium channel subunit alpha-1I isoform X1 [K04856]
104933630: LOW QUALITY PROTEIN: voltage-dependent T-type calcium channel subunit alpha-1I [K04856]
104936846: voltage-dependent T-type calcium channel subunit alpha-1I isoform X1 [K04856]
cacna1s (104932670): voltage-dependent calcium channel L type alpha-1S [K04857]
cacna2d1 (104918121): voltage-dependent calcium channel alpha-2/delta-1 [K04858]
cacna2d1a (104918796): voltage-dependent calcium channel alpha-2/delta-1 [K04858]
cacna2d2a (104919490): voltage-dependent calcium channel alpha-2/delta-2 [K04859]
104931346: voltage-dependent calcium channel alpha-2/delta-2 [K04859]
cacna2d3 (104925138): voltage-dependent calcium channel subunit alpha-2/delta-3 [K04860]
cacna2d3a (104933195): voltage-dependent calcium channel subunit alpha-2/delta-3 isoform X1 [K04860]
cacna2d4b (104933373): voltage-dependent calcium channel subunit alpha-2/delta-4 isoform X1 [K04861]
cacnb1 (104926344): voltage-dependent calcium channel beta-1 [K04862]
cacnb2b (104926193): voltage-dependent calcium channel beta-2 [K04863]
cacnb2a (104929564): voltage-dependent calcium channel beta-2 [K04863]
cacnb3a (104919644): voltage-dependent calcium channel beta-3 [K04864]
cacnb3b (104933409): voltage-dependent calcium channel beta-3 [K04864]
cacnb4a (104918232): voltage-dependent calcium channel beta-4 [K04865]
104931468: voltage-dependent calcium channel beta-4 [K04865]
cacng1a (104927114): voltage-dependent calcium channel gamma-1 [K04866]
cacng1b (109139198): voltage-dependent calcium channel gamma-1 [K04866]
cacng2b (104925436): voltage-dependent calcium channel gamma-2 [K04867]
cacng2a (104931300): voltage-dependent calcium channel gamma-2 [K04867]
cacng3b (104917640): voltage-dependent calcium channel gamma-3 [K04868]
cacng3a (104929971): voltage-dependent calcium channel gamma-3 [K04868]
104918850: voltage-dependent calcium channel gamma-4 [K04869]
cacng4 (104927115): voltage-dependent calcium channel gamma-4 [K04869]
cacng5b (104918808): voltage-dependent calcium channel gamma-5 [K04870]
cacng5 (104927116): voltage-dependent calcium channel gamma-5 [K04870]
cacng6b (104929796): voltage-dependent calcium channel gamma-6 [K04871]
cacng6a (104935766): voltage-dependent calcium channel gamma-6 [K04871]
erbb2 (104926899): receptor tyrosine-protein kinase erbB-2 isoform X1 [K05083; EC 2.7.10.1]
erbb3b (104932439): receptor tyrosine-protein kinase erbB-3 [K05084; EC 2.7.10.1]
erbb3a (104938399): receptor tyrosine-protein kinase erbB-3 [K05084; EC 2.7.10.1]
erbb4b (104928902): receptor tyrosine-protein kinase erbB-4 isoform X1 [K05085; EC 2.7.10.1]
erbb4 (104929362): receptor tyrosine-protein kinase erbB-4 isoform X1 [K05085; EC 2.7.10.1]
igf1rb (104920736): insulin-like growth factor 1 receptor [K05087; EC 2.7.10.1]
igf1ra (104921706): LOW QUALITY PROTEIN: insulin-like growth factor 1 receptor [K05087; EC 2.7.10.1]
104919444: platelet-derived growth factor receptor beta [K05089; EC 2.7.10.1]
pdgfrb (104927056): platelet-derived growth factor receptor beta [K05089; EC 2.7.10.1]
csf1rb (104919443): macrophage colony-stimulating factor 1 receptor 2 [K05090; EC 2.7.10.1]
csf1ra (104927057): macrophage colony-stimulating factor 1 receptor 1 isoform X1 [K05090; EC 2.7.10.1]
kita (104919090): mast/stem cell growth factor receptor Kit isoform X1 [K05091; EC 2.7.10.1]
kitb (104937413): mast/stem cell growth factor receptor kita isoform X1 [K05091; EC 2.7.10.1]
flt3 (104924953): receptor-type tyrosine-protein kinase FLT3 [K05092; EC 2.7.10.1]
fgfr2 (104925607): fibroblast growth factor receptor 2 isoform X1 [K05093; EC 2.7.10.1]
fgfr3 (104926793): fibroblast growth factor receptor 3 isoform X6 [K05094; EC 2.7.10.1]
fgfr4 (104918948): fibroblast growth factor receptor 4 [K05095; EC 2.7.10.1]
kdrl (104923474): vascular endothelial growth factor receptor kdr-like [K05096; EC 2.7.10.1]
flt4 (104930066): vascular endothelial growth factor receptor 3 [K05097; EC 2.7.10.1]
kdr (104919091): vascular endothelial growth factor receptor 2 isoform X1 [K05098; EC 2.7.10.1]
met (104931751): hepatocyte growth factor receptor isoform X1 [K05099; EC 2.7.10.1]
epha2a (104920494): ephrin type-A receptor 2 [K05103; EC 2.7.10.1]
epha2b (104927144): ephrin type-A receptor 2 isoform X1 [K05103; EC 2.7.10.1]
ret (104921882): proto-oncogene tyrosine-protein kinase receptor Ret isoform X1 [K05126; EC 2.7.10.1]
vegfba (104925542): vascular endothelial growth factor B [K05448]
vegfab (104925623): vascular endothelial growth factor A-A isoform X1 [K05448]
vegfaa (104932871): vascular endothelial growth factor A-A isoform X2 [K05448]
vegfd (104919793): vascular endothelial growth factor D [K05449]
vegfc (104936729): vascular endothelial growth factor C isoform X1 [K05449]
104937628: vascular endothelial growth factor C [K05449]
pdgfc (104928604): platelet-derived growth factor C [K05450]
pdgfd (104929855): platelet-derived growth factor D isoform X1 [K05450]
gdnfb (104920342): glial cell derived neurotrophic factor [K05452]
gdnfa (104924662): glial cell derived neurotrophic factor [K05452]
igf1 (104926290): insulin-like growth factor I precursor [K05459]
igf3 (104935275): insulin-like growth factor I [K05459]
hgfb (104918123): hepatocyte growth factor [K05460]
hgfa (104918795): hepatocyte growth factor isoform X2 [K05460]
kitlga (104931879): KIT ligand [K05461]
104932598: KIT ligand [K05461]
efna3b (104918191): ephrin-A3 [K05462]
efna1b (104918192): ephrin-A1 [K05462]
104920056: ephrin-A2 isoform X1 [K05462]
efna5b (104921086): ephrin-A5 isoform X1 [K05462]
efna1a (104927538): ephrin-A1 isoform X1 [K05462]
efna3a (104927577): ephrin-A3 [K05462]
104928480: ephrin-A5b [K05462]
angpt1 (104935117): angiopoietin 1 [K05465]
angpt4 (104937462): angiopoietin 1 [K05465]
angpt2b (104920442): angiopoietin 2 [K05466]
cdc25b (104937992): M-phase inducer phosphatase 2 [K05866; EC 3.1.3.48]
ppp3r1b (104918540): calcineurin subunit B type 1 [K06268]
ppp3r1a (104930901): calcineurin subunit B type 1 [K06268]
ikbkb (104921662): inhibitor of nuclear factor kappa-B kinase subunit beta [K07209; EC 2.7.11.10]
ikbkg (104933745): NF-kappa-B essential modulator isoform X1 [K07210]
kras (104924376): GTPase KRas isoform X1 [K07827]
zgc:55558 (104930345): GTPase HRas [K07827]
rras2 (104919110): ras-related protein R-Ras2 [K07830]
rras (104937938): ras-related protein R-Ras isoform X1 [K07830]
mrasa (104929243): ras-related protein M-Ras [K07831]
rap1b (104935802): ras-related protein Rap-1b [K07836]
rac2 (104925434): ras-related C3 botulinum toxin substrate 2 (rho family, small GTP binding protein Rac2) [K07860]
rac3a (104927171): ras-related C3 botulinum toxin substrate 3 [K07861]
rac3b (104929536): ras-related C3 botulinum toxin substrate 3 isoform X1 [K07861]
rapgef2b (104932582): Rap guanine nucleotide exchange factor 2 [K08018]
nf1 (104938354): neurofibromin 1 [K08052]
rasa2 (104924170): Ras GTPase-activating protein 2 [K08053]
tgfa (104931327): transforming growth factor, alpha [K08774]
araf (104930864): serine/threonine-protein kinase A-Raf [K08845; EC 2.7.11.1]
relb (104935826): transcription factor RelB isoform X1 [K09253]
areg (104922989): proheparin-binding EGF-like growth factor isoform X1 [K09782]
ereg (104922988): epiregulin [K09784]
rasgrp2 (104924060): RAS guanyl-releasing protein 2 isoform X1 [K12361]
rasgrp3 (104936034): ras guanyl-releasing protein 3 isoform X1 [K12362]
tgfb1a (109141681): transforming growth factor beta-1 proprotein [K13375]
tgfb5 (104925539): transforming growth factor beta-2 proprotein [K13376]
tgfb2 (104936633): transforming growth factor beta-2 proprotein [K13376]
tgfb3 (104921351): transforming growth factor beta-3 proprotein [K13377]
104922426: transforming growth factor beta-3 [K13377]
igf2b (109140778): insulin-like growth factor II [K13769]
pla2g4ab (104921829): cytosolic phospholipase A2 [K16342; EC 3.1.1.4]
104929913: cytosolic phospholipase A2 gamma [K16342; EC 3.1.1.4]
104929914: cytosolic phospholipase A2 gamma [K16342; EC 3.1.1.4]
104935254: cytosolic phospholipase A2 [K16342; EC 3.1.1.4]
rps6ka4 (104926333): ribosomal protein S6 kinase alpha-4 [K16510; EC 2.7.11.1]
104919815: vascular endothelial growth factor A-like isoform X1 [K16859]
nfatc3a (104918786): nuclear factor of activated T-cells, cytoplasmic 3 isoform X1 [K17333]
104927020: nuclear factor of activated T-cells, cytoplasmic 3 [K17333]
pdgfba (104925464): G-box-binding factor [K17386]
map3k21 (104931530): mitogen-activated protein kinase kinase kinase 21 isoform X3 [K17534; EC 2.7.11.25]
104926841: dual specificity protein phosphatase 3 [K17614; EC 3.1.3.16, 3.1.3.48]
dusp3a (104929201): dual specificity protein phosphatase 3 isoform X1 [K17614; EC 3.1.3.16, 3.1.3.48]
ptpn5 (104920490): tyrosine-protein phosphatase non-receptor type 5 [K18018; EC 3.1.3.48]
104937444: tyrosine-protein phosphatase non-receptor type 7 isoform X1 [K18019; EC 3.1.3.48]
fgf1 (104917779): fibroblast growth factor 1 isoform X1 [K18496]
fgf1a (104938805): putative fibroblast growth factor 1 isoform X2 [K18496]
fgf2 (104931006): fibroblast growth factor 2 [K18497]
prkcbb (104917655): protein kinase C beta type isoform X1 [K19662; EC 2.7.11.13]
104929965: protein kinase C beta type isoform X1 [K19662; EC 2.7.11.13]
prkcg (104929793): protein kinase C alpha type [K19663; EC 2.7.11.13]
dusp10 (104924941): dual specificity protein phosphatase 10 [K20216; EC 3.1.3.16, 3.1.3.48]
dusp1 (104936101): dual specificity protein phosphatase 1 [K21278; EC 3.1.3.16, 3.1.3.48]
fgf23 (104926720): fibroblast growth factor 23 [K22428]
fgf21 (104920702): fibroblast growth factor 21 isoform X1 [K22429]
fgf19 (104933822): fibroblast growth factor 19 isoform X1 [K22603]
104920998: artemin [K25415]
104935002: persephin [K25416]

This pathway is MAPK signaling pathway - Larimichthys crocea (large yellow croaker).
KEGG pathway lco04010
Class: Environmental Information Processing > Signal transduction

The mitogen-activated protein kinase (MAPK) cascade is a highly conserved module that is involved in various cellular functions, including cell proliferation, differentiation and migration. Mammals express at least four distinctly regulated groups of MAPKs, extracellular signal-related kinases (ERK)-1/2, Jun amino-terminal kinases (JNK1/2/3), p38 proteins (p38alpha/beta/gamma/delta) and ERK5, that are activated by specific MAPKKs: MEK1/2 for ERK1/2, MKK3/6 for the p38, MKK4/7 (JNKK1/2) for the JNKs, and MEK5 for ERK5. Each MAPKK, however, can be activated by more than one MAPKKK, increasing the complexity and diversity of MAPK signalling. Presumably each MAPKKK confers responsiveness to distinct stimuli. For example, activation of ERK1/2 by growth factors depends on the MAPKKK c-Raf, but other MAPKKKs may activate ERK1/2 in response to pro-inflammatory stimuli.
